MapMan bin: Solute transport > carrier-mediated transport > APC superfamily > AAAP family > amino acid transporter (LHT)
Species: Durio zibethinus
Database: MapMan bin assignment (PLAZA 5.0)
Identifier: 24.2.3.4.2
Parent bin: Solute transport > carrier-mediated transport > APC superfamily > AAAP family

Genes assigned to this bin (18):
Duzib132G1216, Duzib251G0834, Duzib147G0110, Duzib268G1697, Duzib187G1234, Duzib264G1283, Duzib147G0150, Duzib132G0828, Duzib147G1222, Duzib041G0074, Duzib093G1156, Duzib052G0151, Duzib251G0579, Duzib248G1461, Duzib116G0188, Duzib248G0654, Duzib041G0108, Duzib205G1454
